Membrane bioenergetics in Bacillus mesonae FJAT 13985
Subsystem of EMBL GEMs Bacillus mesonae FJAT 13985, a genome-scale metabolic model of Bacillus mesonae FJAT 13985. It holds 3 reactions and 6 genes.
The model file names no subsystems; reactions are grouped by the subsystem or pathway that their identifiers have in BiGG, VMH, KEGG or MetaCyc, so a group may be only a fragment of its pathway.

1. FMN reductase  NADPH dependent (FMNRy)
   FMN + H+ + NADPH → NADP+ + Flavin mononucleotide reduced  (cytosol)
   Genes: WP_066394229.1

2. NADH dehydrogenase  Menaquinone 7  no proton (NADH4)
   H+ + NADH + Menaquinone 7 → NAD+ + Menaquinol 7  (cytosol)
   Genes: WP_066386750.1 or WP_066386765.1

3. Nitrate reductase (NTR3B)
   2 H+ [cytosol] + Nitrate [cytosol] + Menaquinol 7 [cytosol] → H2O [cytosol] + Nitrite [cytosol] + 2 H+ [extracellular space] + Menaquinone 7 [cytosol]
   Genes: WP_066384387.1 and WP_066384401.1 and WP_066384403.1

Genes: WP_066394229.1, WP_066386750.1, WP_066386765.1, WP_066384387.1, WP_066384401.1, WP_066384403.1